One subsystem of AGORA2 Chlorobium phaeobacteroides BS1, a genome-scale metabolic model of Chlorobium phaeobacteroides BS1, version 2.01: 4 reactions and 2 genes.

- 4-Aminobutanal + H2O + NAD+ -> 4-Aminobutanoate + 2 H+ + NADH in the cytosol. Aminobutyraldehyde Dehydrogenase (EC 1.2.1.-, 1.2.1.19, 1.2.1.3), encoded by CPHAMN1_RS10550.
- 4-Aminobutanal + H2O + NADP+ <-> 4-Aminobutanoate + 2 H+ + NADPH in the cytosol. 4-Aminobutyraldehyde:nad[c]+ oxidoreductase (EC 1.2.1.3), encoded by CPHAMN1_RS10550.
- L-aspartate + H+ -> beta-alanine + CO2 in the cytosol. Aspartate 1-Decarboxylase (EC 4.1.1.11, 4.1.1.15), encoded by CPHAMN1_RS02105.
- beta-Aminopropion aldehyde + H2O + NAD+ -> beta-alanine + 2 H+ + NADH in the cytosol. Beta-Aminopropion Aldehyde:NAD+ Oxidoreductase, encoded by CPHAMN1_RS10550.

Genes: CPHAMN1_RS10550, CPHAMN1_RS02105

Subsystem: Beta-alanine metabolism